Pathway: Vitamin B6 metabolism - Sphingomonas sinipercae
KEGG pathway ssin00750
Organism: Sphingomonas sinipercae (Prokaryotes > Bacteria > Alphaproteobacteria > Sphingomonas)
Genes are placed on KEGG's reference pathway by orthology. The organism may not use every step.
Class: Metabolism > Metabolism of cofactors and vitamins

Pyridoxal phosphate biosynthesis, erythrose-4P => pyridoxal-P (module M00124, partly present)
1. D-Erythrose 4-phosphate <=> 4-Phospho-D-erythronate. Reaction R01825. No gene is listed for this step.
2. 4-Phospho-D-erythronate <=> 2-Oxo-3-hydroxy-4-phosphobutanoate. Reaction R04210. No gene is listed for this step.
3. 2-Oxo-3-hydroxy-4-phosphobutanoate <=> O-Phospho-4-hydroxy-L-threonine. O-Phospho-4-hydroxy-L-threonine + 2-Oxoglutarate <=> 2-Oxo-3-hydroxy-4-phosphobutanoate + L-Glutamate (R05085, EC 2.6.1.52). Catalysed by phosphoserine aminotransferase: G7078_03490.
4. O-Phospho-4-hydroxy-L-threonine => 2-Amino-3-oxo-4-phosphonooxybutyrate. O-Phospho-4-hydroxy-L-threonine + NAD+ <=> 2-Amino-3-oxo-4-phosphonooxybutyrate + NADH + H+ (R05681, EC 1.1.1.262). Catalysed by 4-hydroxythreonine-4-phosphate dehydrogenase: pdxA (G7078_05270).
5. 2-Amino-3-oxo-4-phosphonooxybutyrate => 3-Amino-2-oxopropyl phosphate. 2-Amino-3-oxo-4-phosphonooxybutyrate <=> 3-Amino-2-oxopropyl phosphate + CO2 (R07406, EC 1.1.1.262). Catalysed by 4-hydroxythreonine-4-phosphate dehydrogenase: pdxA.
6. 3-Amino-2-oxopropyl phosphate => Pyridoxine phosphate. 3-Amino-2-oxopropyl phosphate + 1-Deoxy-D-xylulose 5-phosphate <=> Pyridoxine phosphate + Orthophosphate + 2 H2O (R05838, EC 2.6.99.2). Catalysed by pyridoxine 5-phosphate synthase: G7078_00035.
7. Pyridoxine phosphate => Pyridoxal phosphate. Pyridoxine phosphate + Oxygen <=> Hydrogen peroxide + Pyridoxal phosphate (R00278, EC 1.4.3.5). Catalysed by pyridoxamine 5'-phosphate oxidase: pdxH (G7078_00520).

Further reactions
* O-Phospho-4-hydroxy-L-threonine => 4-Hydroxy-L-threonine. O-Phospho-4-hydroxy-L-threonine + H2O <=> 4-Hydroxy-L-threonine + Orthophosphate (R05086, EC 4.2.3.1). Catalysed by threonine synthase: G7078_03525.
* Pyridoxine <=> Pyridoxal. Pyridoxine + Oxygen <=> Pyridoxal + Hydrogen peroxide (R01711, EC 1.4.3.5). Catalysed by pyridoxamine 5'-phosphate oxidase: pdxH.
* Pyridoxamine phosphate => Pyridoxal phosphate. Pyridoxamine phosphate + H2O + Oxygen <=> Pyridoxal phosphate + Ammonia + Hydrogen peroxide (R00277, EC 1.4.3.5). Catalysed by pyridoxamine 5'-phosphate oxidase: pdxH.
* Pyridoxamine <=> Pyridoxal. Pyridoxamine + H2O + Oxygen <=> Pyridoxal + Ammonia + Hydrogen peroxide (R01710, EC 1.4.3.5). Catalysed by pyridoxamine 5'-phosphate oxidase: pdxH.
